Phenylalanine metabolism in unclassified RF39 Mollicutes (metagenomic species pangenome msp_1328)
Subsystem of Gut microbiome atlas model msp_1328, a genome-scale metabolic model of unclassified RF39 Mollicutes (metagenomic species pangenome msp_1328). It holds 6 reactions.
The model file names no subsystems; reactions are grouped by the subsystem or pathway that their identifiers have in BiGG, VMH, KEGG or MetaCyc, so a group may be only a fragment of its pathway.

1. L-Phenylalanine:2-oxoglutarate aminotransferase, EC 2.6.1.1, 2.6.1.1, 2.6.1.9, 2.6.1.5, 2.6.1.57, 2.6.1.58, 2.6.1.9
   2-Oxoglutarate + L-Phenylalanine <-> L-Glutamate + Phenylpyruvate  (cytosol)

2. 4-hydroxy-2-oxopentanoate pyruvate-lyase, EC 4.1.3.39
   Pyruvate + Acetaldehyde <-> 4-Hydroxy-2-oxovalerate  (cytosol)

3. S-Adenosyl-L-methionine:caffeoyl-CoA 3-O-methyltransferase, EC 2.1.1.104
   S-Adenosyl-L-methionine + Caffeoyl-CoA -> S-Adenosyl-homocysteine + H+ + Feruloyl-CoA  (cytosol)

4. 2-hydroxy-6-ketonona-2,4-dienedioic acid hydrolase, EC 3.7.1.-
   H2O + 2-Hydroxy-6-oxonona-2,4-diene-1,9-dioate -> Succinate + H+ + Oxopent-4-enoate  (cytosol)

5. 2-hydroxy-6-ketononotrienedioate hydrolase, EC 3.7.1.-
   H2O + 2-Hydroxy-6-ketononatrienedioate -> H+ + Fumarate + Oxopent-4-enoate  (cytosol)

6. (S)-3-hydroxyacyl-CoA:NAD+ oxidoreductase, EC 1.1.1.35
   NADH + H+ + 3-Oxoadipyl-CoA -> NAD + (3S)-3-Hydroxyadipyl-CoA  (cytosol)